Tetrahydrofolate biosynthesis in Onchocerca flexuosa

Class: Cofactor biosynthesis. Proteins placed by automatic annotation (unreviewed entries).

Sub-pathway: 5,6,7,8-tetrahydrofolate from 7,8-dihydrofolate
Step 1 of 1: dihydrofolate reductase (EC 1.5.1.3). Genes: X798_00082 (A0A238C4P6)
  (6S)-5,6,7,8-tetrahydrofolate + NADP(+) = 7,8-dihydrofolate + NADPH + H(+) [RHEA:15009]
